A KEGG organism pathway
Organism: Sphingobacterium sp. DR205 (Prokaryotes > Bacteria > Bacteroidota > Sphingobacterium)
The steps and any description are KEGG's general ones. This genome's genes are matched to them by orthology.

Reaction sequence 1
Step 1: alpha-D-Glucose => alpha-D-Glucose 6-phosphate. ATP + alpha-D-Glucose <=> ADP + alpha-D-Glucose 6-phosphate (R01786, EC 2.7.1.2). Catalysed by glucokinase: G6053_06890.
Step 2: alpha-D-Glucose 6-phosphate <=> D-Fructose 6-phosphate (R13199, EC 5.3.1.9). Catalysed by glucose-6-phosphate isomerase: pgi (G6053_00730).
Step 3: D-Fructose 6-phosphate => D-Fructose 1,6-bisphosphate. ATP + D-Fructose 6-phosphate <=> ADP + D-Fructose 1,6-bisphosphate (R00756, EC 2.7.1.11). Catalysed by 6-phosphofructokinase 1: pfkA (G6053_11830), pfkA (G6053_29130); 6-phosphofructokinase 2: G6053_12295.
Step 4: D-Fructose 1,6-bisphosphate <=> Glycerone phosphate + D-Glyceraldehyde 3-phosphate (R01068, EC 4.1.2.13). Catalysed by fructose-bisphosphate aldolase, class II: fbaA (G6053_24550); fructose-bisphosphate aldolase, class I: G6053_23910.
Step 5: Glycerone phosphate <=> D-Glyceraldehyde 3-phosphate. D-Glyceraldehyde 3-phosphate <=> Glycerone phosphate (R01015, EC 5.3.1.1). Catalysed by triosephosphate isomerase (TIM): G6053_05410.
Step 6: D-Glyceraldehyde 3-phosphate <=> 3-Phospho-D-glyceroyl phosphate. D-Glyceraldehyde 3-phosphate + Orthophosphate + NAD+ <=> 3-Phospho-D-glyceroyl phosphate + NADH + H+ (R01061, EC 1.2.1.12). Catalysed by glyceraldehyde 3-phosphate dehydrogenase (phosphorylating): G6053_02200, gap (G6053_11820), gap (G6053_12370).
Step 7: 3-Phospho-D-glyceroyl phosphate <=> 3-Phospho-D-glycerate. ATP + 3-Phospho-D-glycerate <=> ADP + 3-Phospho-D-glyceroyl phosphate (R01512, EC 2.7.2.3). Catalysed by phosphoglycerate kinase: G6053_21070.
Step 8: 3-Phospho-D-glycerate <=> 2-Phospho-D-glycerate. 2-Phospho-D-glycerate <=> 3-Phospho-D-glycerate (R01518, EC 5.4.2.11, 5.4.2.12). Catalysed by 2,3-bisphosphoglycerate-dependent phosphoglycerate mutase: G6053_24530; 2,3-bisphosphoglycerate-independent phosphoglycerate mutase: G6053_06310.
Step 9: 2-Phospho-D-glycerate <=> Phosphoenolpyruvate. 2-Phospho-D-glycerate <=> Phosphoenolpyruvate + H2O (R00658, EC 4.2.1.11). Catalysed by enolase 1/2/3: eno (G6053_09405).
Step 10: Phosphoenolpyruvate => Pyruvate. ATP + Pyruvate <=> ADP + Phosphoenolpyruvate (R00200, EC 2.7.1.40). Catalysed by pyruvate kinase: pyk (G6053_02620).

Reaction sequence 2
Step 1: Oxaloacetate => Phosphoenolpyruvate. ATP + Oxaloacetate <=> ADP + Phosphoenolpyruvate + CO2 (R00341, EC 4.1.1.49). Catalysed by phosphoenolpyruvate carboxykinase (ATP): pckA (G6053_12175).
Step 2: Phosphoenolpyruvate <=> 2-Phospho-D-glycerate. Reaction R00658 (eno), as in step 9 of reaction sequence 1.
Step 3: 2-Phospho-D-glycerate <=> 3-Phospho-D-glycerate. Reaction R01518 (G6053_24530, G6053_06310), as in step 8 of reaction sequence 1.
Step 4: 3-Phospho-D-glycerate <=> 3-Phospho-D-glyceroyl phosphate. Reaction R01512 (G6053_21070), as in step 7 of reaction sequence 1.
Step 5: 3-Phospho-D-glyceroyl phosphate <=> D-Glyceraldehyde 3-phosphate. Reaction R01061 (G6053_02200, gap), as in step 6 of reaction sequence 1.
Step 6: D-Glyceraldehyde 3-phosphate <=> Glycerone phosphate. Reaction R01015 (G6053_05410), as in step 5 of reaction sequence 1.
Step 7: Glycerone phosphate + D-Glyceraldehyde 3-phosphate <=> D-Fructose 1,6-bisphosphate. Reaction R01068 (fbaA, G6053_23910), as in step 4 of reaction sequence 1.
Step 8: D-Fructose 1,6-bisphosphate => D-Fructose 6-phosphate. D-Fructose 1,6-bisphosphate + H2O <=> D-Fructose 6-phosphate + Orthophosphate (R00762, EC 3.1.3.11). Catalysed by fructose-1,6-bisphosphatase I: fbp (G6053_19545).

Reaction sequence 3
Step 1: Pyruvate + Thiamin diphosphate => 2-(alpha-Hydroxyethyl)thiamine diphosphate. Pyruvate + Thiamin diphosphate <=> 2-(alpha-Hydroxyethyl)thiamine diphosphate + CO2 (R00014, EC 1.2.4.1). Catalysed by pyruvate dehydrogenase E1 component subunit alpha: pdhA (G6053_02650); pyruvate dehydrogenase E1 component subunit beta: G6053_30420.
Step 2: 2-(alpha-Hydroxyethyl)thiamine diphosphate + Enzyme N6-(lipoyl)lysine <=> [Dihydrolipoyllysine-residue acetyltransferase] S-acetyldihydrolipoyllysine + Thiamin diphosphate (R03270, EC 1.2.4.1). Catalysed by pyruvate dehydrogenase E1 component subunit alpha: pdhA; pyruvate dehydrogenase E1 component subunit beta: G6053_30420.
Step 3: [Dihydrolipoyllysine-residue acetyltransferase] S-acetyldihydrolipoyllysine <=> Acetyl-CoA + Enzyme N6-(dihydrolipoyl)lysine. Acetyl-CoA + Enzyme N6-(dihydrolipoyl)lysine <=> CoA + [Dihydrolipoyllysine-residue acetyltransferase] S-acetyldihydrolipoyllysine (R02569, EC 2.3.1.12). Catalysed by pyruvate dehydrogenase E2 component (dihydrolipoyllysine-residue acetyltransferase): G6053_02655.
* Alternative to steps 1-3: Pyruvate => Acetyl-CoA. Pyruvate + CoA + NAD+ <=> Acetyl-CoA + CO2 + NADH + H+ (R00209, EC 1.2.1.104). Catalysed by pyruvate dehydrogenase E1 component subunit alpha: pdhA; pyruvate dehydrogenase E1 component subunit beta: G6053_30420; dihydrolipoyl dehydrogenase: lpdA (G6053_04250), lpdA (G6053_04265), lpdA (G6053_17430); pyruvate dehydrogenase E2 component (dihydrolipoyllysine-residue acetyltransferase): G6053_02655.
Step 4: Enzyme N6-(dihydrolipoyl)lysine <=> Enzyme N6-(lipoyl)lysine. Enzyme N6-(dihydrolipoyl)lysine + NAD+ <=> Enzyme N6-(lipoyl)lysine + NADH + H+ (R07618, EC 1.8.1.4). Catalysed by dihydrolipoyl dehydrogenase: lpdA.

Further reactions
* alpha-D-Glucose <=> beta-D-Glucose (R01602, EC 5.1.3.3). Catalysed by aldose 1-epimerase: G6053_03235, G6053_09000, G6053_27820.
* beta-D-Glucose => beta-D-Glucose 6-phosphate. ATP + beta-D-Glucose <=> ADP + beta-D-Glucose 6-phosphate (R01600, EC 2.7.1.2). Catalysed by glucokinase: G6053_06890.
* alpha-D-Glucose 6-phosphate <=> beta-D-Glucose 6-phosphate (R02739, EC 5.3.1.9). Catalysed by glucose-6-phosphate isomerase: pgi.
* alpha-D-Glucose 6-phosphate <=> beta-D-Fructose 6-phosphate (R02740, EC 5.3.1.9). Catalysed by glucose-6-phosphate isomerase: pgi.
* D-Glyceraldehyde 3-phosphate => 3-Phospho-D-glycerate. D-Glyceraldehyde 3-phosphate + NADP+ + H2O <=> 3-Phospho-D-glycerate + NADPH + H+ (R01058, EC 1.2.1.9). Catalysed by glyceraldehyde-3-phosphate dehydrogenase (NADP+): G6053_29290.
* Acetate => Acetyl-CoA. ATP + Acetate + CoA <=> AMP + Diphosphate + Acetyl-CoA (R00235, EC 6.2.1.1). Catalysed by acetyl-CoA synthetase: acs (G6053_27080).
* Acetaldehyde <=> Acetate. Acetaldehyde + NAD+ + H2O <=> Acetate + NADH + H+ (R00710, EC 1.2.1.3). Catalysed by aldehyde dehydrogenase (NAD+): G6053_15720, G6053_17655, G6053_20950, G6053_22535.
* Acetaldehyde <=> Acetate. Acetaldehyde + NADP+ + H2O <=> Acetate + NADPH + H+ (R00711, EC 1.2.1.-). Catalysed by aldehyde dehydrogenase: G6053_26570.
* Ethanol <=> Acetaldehyde. Ethanol + NADP+ <=> Acetaldehyde + NADPH + H+ (R00746, EC 1.1.1.2). Catalysed by alcohol dehydrogenase (NADP+): G6053_10750, G6053_17370.
* D-Glucose 1-phosphate => alpha-D-Glucose. D-Glucose 1-phosphate + H2O <=> alpha-D-Glucose + Orthophosphate (R00947, EC 3.1.3.10). Catalysed by glucose-1-phosphatase: G6053_06045.
* D-Glucose 1-phosphate <=> alpha-D-Glucose 6-phosphate (R00959, EC 5.4.2.2). Catalysed by phosphoglucomutase: G6053_00305.

Compounds on the reference map, across all species
Pyruvate; Acetyl-CoA; D-Glucose; Acetate; Oxaloacetate; Thiamin diphosphate; Phosphoenolpyruvate; Acetaldehyde; D-Fructose 6-phosphate; D-Glucose 1-phosphate; Glycerone phosphate; D-Glyceraldehyde 3-phosphate; (S)-Lactate; 3-Phospho-D-glycerate; beta-D-Glucose; 3-Phospho-D-glyceroyl phosphate; alpha-D-Glucose; D-Fructose 1,6-bisphosphate; Ethanol; 2-Phospho-D-glycerate; alpha-D-Glucose 6-phosphate; 2,3-Bisphospho-D-glycerate; beta-D-Glucose 6-phosphate; Salicin; 2-(alpha-Hydroxyethyl)thiamine diphosphate; Arbutin; Arbutin 6-phosphate; Salicin 6-phosphate; Enzyme N6-(lipoyl)lysine; Enzyme N6-(dihydrolipoyl)lysine; [Dihydrolipoyllysine-residue acetyltransferase] S-acetyldihydrolipoyllysine

Name of this pathway: Glycolysis / Gluconeogenesis - Sphingobacterium sp. DR205
KEGG pathway spdr00010
Class: Metabolism > Carbohydrate metabolism

Glycolysis is the process of converting glucose into pyruvate and generating small amounts of ATP (energy) and NADH (reducing power). It is a central pathway that produces important precursor metabolites: six-carbon compounds of glucose-6P and fructose-6P and three-carbon compounds of glycerone-P, glyceraldehyde-3P, glycerate-3P, phosphoenolpyruvate, and pyruvate. Acetyl-CoA, another important precursor metabolite, is produced by oxidative decarboxylation of pyruvate. When the enzyme genes of this pathway are examined in completely sequenced genomes, the reaction steps of three-carbon compounds from glycerone-P to pyruvate form a conserved core module, which is found in almost all organisms and which sometimes contains operon structures in bacterial genomes. Gluconeogenesis is a synthesis pathway of glucose from noncarbohydrate precursors. It is essentially a reversal of glycolysis with minor variations of alternative paths.

Modules complete in this genome
* Glycolysis, core module involving three-carbon compounds (M00002)
* Gluconeogenesis, oxaloacetate => fructose-6P (M00003)
* Glycolysis (Embden-Meyerhof pathway), glucose => pyruvate (M00001)
* Pyruvate oxidation, pyruvate => acetyl-CoA (M00307)

Related pathways
* Citrate cycle (TCA cycle); Pentose phosphate pathway; Starch and sucrose metabolism; Pyruvate metabolism; Propanoate metabolism; Carbon fixation by Calvin cycle
